Arginine biosynthesis II (acetyl cycle)

Organism: Setaria viridis
Source: Plant Reactome R-SVI-1119622; GO: obsolete L-arginine biosynthetic process via ornithine (GO:0042450)

Inferred computationally, by protein orthology, from the curated rice pathway; names of forms and residue numbers follow that pathway's proteins.

Part of: Amino acid biosynthesis

Steps, following the curated links (steps without a link are placed after those that make their inputs):

1. L-Glu converts to NAcGlu
Equation: L-Glu + Ac-CoA → NAcGlu + CoA-SH
Takes place in: plastid stroma
Catalysed by: LOC117839048, L-glutamate N-acetyltransferase activity, acting on acetyl-CoA as donor (EC 2.3.1.1)
Where:
  L-Glu = L-glutamate(1-)
  Ac-CoA = acetyl-CoA(4-)
  NAcGlu = N-acetyl-L-glutamic acid
  CoA-SH = coenzyme A(4-)
Followed by: step 2

2. Conversion of NAcGlu to N-acetylglutamyl phosphate
Equation: NAcGlu + ATP → N-acetylglutamyl-phosphate + ADP
Takes place in: plastid stroma
Catalysed by: Acetylglutamate kinase, acetylglutamate kinase activity (EC 2.7.2.8)
Where:
  N-acetylglutamyl-phosphate = N-acetyl-L-gamma-glutamyl phosphate
  Acetylglutamate kinase = any of LOC117865379, LOC117862460
Followed by: step 3

3. Conversion of N-acetylglutamyl phosphate to N-acetyl-L-glutamate-5-semialdehyde
Equation: N-acetylglutamyl-phosphate + NADPH → N-acetyl-L-glutamate 5-semialdehyde + NADP+ + Pi
Takes place in: plastid stroma
Catalysed by: LOC117839750, N-acetyl-gamma-glutamyl-phosphate reductase (NADP+) activity (EC 1.2.1.38)
Where:
  N-acetyl-L-glutamate 5-semialdehyde = 2-acetamido-5-oxopentanoic acid
Followed by: step 4

4. Conversion of L-Glu to N-acetyl-L-ornithine
Equation: L-Glu + N-acetyl-L-glutamate 5-semialdehyde → N-acetyl-L-ornithine + 2OG
Takes place in: plastid stroma
Catalysed by: LOC117850888, aspartate-semialdehyde dehydrogenase (NADP+) activity (EC 1.2.1.11)
Where:
  N-acetyl-L-ornithine = N(2)-acetyl-L-ornithine
  2OG = 2-oxoglutarate(2-)
Followed by: step 5
Leads on, in another pathway, to: Synthesis of L-Ornithine catalyzed by deacetylase (in Arginine biosynthesis)

5. Synthesis of L-Ornithine catalyzed by acetyltransferase
Equation: N-acetyl-L-ornithine + L-Glu → L-Orn + NAcGlu
Takes place in: plastid stroma
Catalysed by: LOC117840639, L-glutamate N-acetyltransferase activity, acting on acetyl-L-ornithine as donor (EC 2.3.1.35)
Where:
  L-Orn = L-ornithinium(1+)
Followed by: step 6
Leads on, in another pathway, to: ornithine carbamoyltransferase (in Proline biosynthesis V (from arginine)); Conversion of L-Ornithine to L-citrulline (in Arginine biosynthesis); ornithine carbamoyltransferase (L-ornithine to L-citrulline) (in Citrulline biosynthesis)

6. Ornithine carbamoyltransferase
Equation: L-Orn + CAP → L-Cit + Pi
Takes place in: plastid stroma
Where:
  CAP = carbamoyl phosphate
  L-Cit = L-citrulline zwitterion

7. Conversion of L-citrulline to L-argininosuccinate
Equation: L-Asp + L-Cit + ATP → N-(L-Arginino)succinate + PPi + adenosine 5'-monophosphate
Takes place in: plastid stroma
Catalysed by: LOC117849928, argininosuccinate synthase activity (EC 6.3.4.5)
Where:
  L-Asp = L-aspartate(1-)
  N-(L-Arginino)succinate = (N(omega)-L-arginino)succinate(1-)
Follows, from another pathway: Conversion of L-Ornithine to L-citrulline (in Arginine biosynthesis)

Genes (7): LOC117839048, LOC117839750, LOC117840639, LOC117849928, LOC117850888, LOC117862460, LOC117865379